Pathway: Caprolactam degradation - Mycobacterium kansasii ATCC 12478
KEGG pathway mkn00930
Organism: Mycobacterium kansasii ATCC 12478 (Prokaryotes > Bacteria > Actinomycetota > Mycobacterium)
Genes are placed on KEGG's reference pathway by orthology. The organism may not use every step.
Only part of this genome's gene assignments is listed here.
Class: Metabolism > Xenobiotics biodegradation and metabolism

Reactions
* Cyclohexanone => epsilon-Caprolactone. Cyclohexanone + Oxygen + NADPH + H+ <=> epsilon-Caprolactone + NADP+ + H2O (R02231, EC 1.14.13.22). Catalysed by cyclohexanone monooxygenase: MKAN_15785, MKAN_18075.
* epsilon-Caprolactone => 6-Hydroxyhexanoic acid. epsilon-Caprolactone + H2O <=> 6-Hydroxyhexanoic acid (R03751, EC 3.1.1.83). Catalysed by epsilon-lactone hydrolase: MKAN_17670.
* 5-Carboxy-2-pentenoyl-CoA => (3S)-3-Hydroxyadipyl-CoA. 5-Carboxy-2-pentenoyl-CoA + H2O <=> (3S)-3-Hydroxyadipyl-CoA (R06942, EC 4.2.1.17). Catalysed by enoyl-CoA hydratase: MKAN_08175, MKAN_23265, MKAN_27170; 3-hydroxyacyl-CoA dehydrogenase / enoyl-CoA hydratase / 3-hydroxybutyryl-CoA epimerase: MKAN_09625.
* (3S)-3-Hydroxyadipyl-CoA => 3-Oxoadipyl-CoA. (3S)-3-Hydroxyadipyl-CoA + NAD+ <=> 3-Oxoadipyl-CoA + NADH + H+ (R06941, EC 1.1.1.35). Catalysed by 3-hydroxyacyl-CoA dehydrogenase / enoyl-CoA hydratase / 3-hydroxybutyryl-CoA epimerase: MKAN_09625.
* Cyclohexane => Cyclohexanol. Cyclohexane + Oxygen + NADH + H+ <=> Cyclohexanol + NAD+ + H2O (R06945, EC 1.14.15.3). Catalysed by alkane 1-monooxygenase: MKAN_04295, MKAN_21250.
